Ubiquinone biosynthesis in Sparus aurata

Class: Cofactor biosynthesis. Proteins placed by automatic annotation (unreviewed entries).

Member: 2-methoxy-6-polyprenyl-1,4-benzoquinol methylase (EC 2.1.1.201). Genes: COQ5 (A0A671XEG6)
  a 2-methoxy-6-(all-trans-polyprenyl)benzene-1,4-diol + S-adenosyl-L-methionine = a 5-methoxy-2-methyl-3-(all-trans-polyprenyl)benzene-1,4-diol + S-adenosyl-L-homocysteine + H(+) [RHEA:28286]
Member: 3-demethylubiquinol 3-O-methyltransferase (EC 2.1.1.64); polyprenyldihydroxybenzoate methyltransferase (EC 2.1.1.114). Genes: COQ3 (A0A671VZA6)
  a 3-demethylubiquinol + S-adenosyl-L-methionine = a ubiquinol + S-adenosyl-L-homocysteine + H(+) [RHEA:44380]
  a 3-demethylubiquinone + S-adenosyl-L-methionine = a ubiquinone + S-adenosyl-L-homocysteine [RHEA:81215]
  a 3,4-dihydroxy-5-(all-trans-polyprenyl)benzoate + S-adenosyl-L-methionine = a 4-hydroxy-3-methoxy-5-(all-trans-polyprenyl)benzoate + S-adenosyl-L-homocysteine + H(+) [RHEA:44452]
Member: 4-hydroxybenzoate polyprenyltransferase (EC 2.5.1.39). Genes: COQ2 (A0A671UHX7)
  an all-trans-polyprenyl diphosphate + 4-hydroxybenzoate = a 4-hydroxy-3-(all-trans-polyprenyl)benzoate + diphosphate [RHEA:44504]
  all-trans-decaprenyl diphosphate + 4-hydroxybenzoate = 4-hydroxy-3-(all-trans-decaprenyl)benzoate + diphosphate [RHEA:44564]
  all-trans-nonaprenyl diphosphate + 4-hydroxybenzoate = 4-hydroxy-3-(all-trans-nonaprenyl)benzoate + diphosphate [RHEA:17709]
Member: 4-hydroxybenzoate polyprenyltransferase (EC 2.5.1.39). Genes: ubiad1 (A0A671UXW4)
  all-trans-decaprenyl diphosphate + 4-hydroxybenzoate = 4-hydroxy-3-(all-trans-decaprenyl)benzoate + diphosphate [RHEA:44564]
  menadiol + (2E,6E,10E)-geranylgeranyl diphosphate = menaquinol-4 + diphosphate [RHEA:74083]
Member: 3-demethoxyubiquinol 3-hydroxylase (EC 1.14.99.60). Genes: COQ7 (A0A2D1CH66)
  a 5-methoxy-2-methyl-3-(all-trans-polyprenyl)benzene-1,4-diol + AH2 + O2 = a 3-demethylubiquinol + A + H2O [RHEA:50908]
Member: 4-hydroxy-3-methoxy-5-polyprenylbenzoate decarboxylase (EC 4.1.1.130). Genes: COQ4 (A0A671YW63)
  a 4-hydroxy-3-methoxy-5-(all-trans-polyprenyl)benzoate + H(+) = a 2-methoxy-6-(all-trans-polyprenyl)phenol + CO2 [RHEA:81179]
Member: 2-methoxy-6-polyprenylphenol 4-hydroxylase (EC 1.14.15.46); 4-hydroxy-3-polyprenylbenzoate 5-hydroxylase (EC 1.14.15.45). Genes: COQ6 (A0A671UDZ1)
  a 2-methoxy-6-(all-trans-polyprenyl)phenol + 2 reduced [2Fe-2S]-[ferredoxin] + O2 + 2 H(+) = a 2-methoxy-6-(all-trans-polyprenyl)benzene-1,4-diol + 2 oxidized [2Fe-2S]-[ferredoxin] + H2O [RHEA:81183]
  a 4-hydroxy-3-(all-trans-polyprenyl)benzoate + 2 reduced [2Fe-2S]-[ferredoxin] + O2 + 2 H(+) = a 3,4-dihydroxy-5-(all-trans-polyprenyl)benzoate + 2 oxidized [2Fe-2S]-[ferredoxin] + H2O [RHEA:81195]
Member: 4-hydroxy-3-polyprenylbenzoate 5-hydroxylase (EC 1.14.15.45); 2-methoxy-6-polyprenylphenol 4-hydroxylase (EC 1.14.15.46). Genes: COQ6 (A0A2D1CH24)
  a 4-hydroxy-3-(all-trans-polyprenyl)benzoate + 2 reduced [2Fe-2S]-[ferredoxin] + O2 + 2 H(+) = a 3,4-dihydroxy-5-(all-trans-polyprenyl)benzoate + 2 oxidized [2Fe-2S]-[ferredoxin] + H2O [RHEA:81195]
  a 2-methoxy-6-(all-trans-polyprenyl)phenol + 2 reduced [2Fe-2S]-[ferredoxin] + O2 + 2 H(+) = a 2-methoxy-6-(all-trans-polyprenyl)benzene-1,4-diol + 2 oxidized [2Fe-2S]-[ferredoxin] + H2O [RHEA:81183]
Other members. Genes: COQ9 (A0A2D1CM49), coq7 (A0A671U6G8), coq9 (A0A671WP65), COQ8A (A0A671XDN5)
